Organism: Lancefieldella parvula DSM 20469. Proteins placed by automatic annotation (unreviewed entries).

Member: UDP-N-acetylglucosamine diphosphorylase (EC 2.7.7.23); glucosamine-1-phosphate N-acetyltransferase (EC 2.3.1.157). Genes: glmU (Apar_0343, C8W9I6)
  N-acetyl-alpha-D-glucosamine 1-phosphate + UTP + H(+) = UDP-N-acetyl-alpha-D-glucosamine + diphosphate [RHEA:13509]
  alpha-D-glucosamine 1-phosphate + acetyl-CoA = N-acetyl-alpha-D-glucosamine 1-phosphate + CoA + H(+) [RHEA:13725]

Pathway: LPS lipid A biosynthesis (bacterial outer membrane biogenesis) in Lancefieldella parvula DSM 20469.
